Dhx30
Organism: Rattus norvegicus (translated from human by orthology)
Evidence: text mining, prediction, high-throughput screens or automatic expansion of pathway diagrams; not curated as such by hand
Identifier: Q5BJS0
Protein name: ATP-dependent RNA helicase DHX30

Text-mined or predicted regulation:
- E2f4 regulates transcription of Dhx30 [ARACNe-GTEx, HTRIdb, PAZAR, DoRothEA confidence D; PMID 17531812]
- Transcription factors without a cited paper, each regulates transcription of Dhx30: A0A0G2K7Q3, A0A8I6AE94, A6HRJ3, Arid2, Hbp1, Irf2, Relb, Six5, Smad5, Sp2, Tfap2a, Thap1, Zfx, Zhx2 [ReMap, DoRothEA confidence D]; A0A8I5ZMQ8, Ets1, Foxa1, Gata3, Hnf4a, Prdm14, Tfap2c [PAZAR, DoRothEA confidence D]; Egr1 [PAZAR, ReMap, DoRothEA confidence B]; Zfp263 [ARACNe-GTEx, PAZAR, DoRothEA confidence D]